Heme A biosynthesis in Aequorivita viscosa

Class: Porphyrin-containing compound metabolism. Proteins placed by automatic annotation (unreviewed entries).

Sub-pathway: heme A from heme O
Step 1 of 1: heme a synthase (EC 1.17.99.9). Genes: ctaA (SAMN04487908_12323, A0A1M6LFW0)
  Fe(II)-heme o + 2 A + H2O = Fe(II)-heme a + 2 AH2 [RHEA:63388]
